A KEGG organism pathway
Organism: Helcobacillus massiliensis (Prokaryotes > Bacteria > Actinomycetota > Helcobacillus)
Genes are placed on KEGG's reference pathway by orthology. The organism may not use every step.
Only part of this genome's gene assignments is listed here.

Genes:
* rnc (R3I40_03615): ribonuclease III [K03685; EC 3.1.26.3]

The pathway described above: Ribosome biogenesis in eukaryotes - Helcobacillus massiliensis
KEGG pathway hmm03008
Class: Genetic Information Processing > Translation

Ribosomes are the cellular factories responsible for making proteins. In eukaryotes, ribosome biogenesis involves the production and correct assembly of four rRNAs and about 80 ribosomal proteins. It requires hundreds of factors not present in the mature particle. In the absence of these proteins, ribosome biogenesis is stalled and cell growth is terminated even under optimal growth conditions. The primary pre-rRNA transcript is assembled into the 90S pre-ribosome, which contains both 40S and 60S assembly factors. Within this complex, the pre-rRNA is cleaved. pre-60S ribosomes are subjected to several sequential processing steps in the nucleoplasm involving numerous assembly intermediates before it is exported to the cytoplasm and matured into the 60S ribosomal subunit. The pre-40S ribosome is matured to the small ribosomal subunit in the cytoplasm by cleavage.
